A KEGG organism pathway
Organism: Raphanus sativus (radish) (Eukaryotes > Plants > Eudicots > Mustard family)
Genes are placed on KEGG's reference pathway by orthology. The organism may not use every step.

## Genes
* 130500793: 18S ribosomal RNA [K01979]
* 130501125: 18S ribosomal RNA [K01979]
* 130501127: 18S ribosomal RNA [K01979]
* 130501489: 18S ribosomal RNA [K01979]
* 130502435: 18S ribosomal RNA [K01979]
* 130502516: 18S ribosomal RNA [K01979]
* 130502523: 18S ribosomal RNA [K01979]
* 130502526: 18S ribosomal RNA [K01979]
* 130503227: 18S ribosomal RNA [K01979]
* 130504281: 18S ribosomal RNA [K01979]
* 130505666: 18S ribosomal RNA [K01979]
* 130507322: 18S ribosomal RNA [K01979]
* rrn4.5S (19816408): chloroplast 4.5S ribosomal RNA [K01984]
* rrn4.5S (19816429): chloroplast 4.5S ribosomal RNA [K01984]
* 130500788: 5.8S ribosomal RNA [K01986]
* 130500832: 5.8S ribosomal RNA [K01986]
* 130500847: 5.8S ribosomal RNA [K01986]
* 130500971: 5.8S ribosomal RNA [K01986]
* 130501159: 5.8S ribosomal RNA [K01986]
* 130502094: 5.8S ribosomal RNA [K01986]
* 130502095: 5.8S ribosomal RNA [K01986]
* 130502499: 5.8S ribosomal RNA [K01986]
* 130502808: 5.8S ribosomal RNA [K01986]
* 130503239: 5.8S ribosomal RNA [K01986]
* 130503725: 5.8S ribosomal RNA [K01986]
* 130504054: 5.8S ribosomal RNA [K01986]
* 130504615: 5.8S ribosomal RNA [K01986]
* 130504923: 5.8S ribosomal RNA [K01986]
* 130505088: 5.8S ribosomal RNA [K01986]
* 130505674: 5.8S ribosomal RNA [K01986]
* 130505754: 5.8S ribosomal RNA [K01986]
* 130505857: 5.8S ribosomal RNA [K01986]
* 130506159: 5.8S ribosomal RNA [K01986]
* 130506511: 5.8S ribosomal RNA [K01986]
* 130506706: 5.8S ribosomal RNA [K01986]
* 108830532: large subunit ribosomal protein L1 [K02863]
* 108808122: 60S ribosomal protein L10a-1 [K02865]
* 108814505: 60S ribosomal protein L10a-3 [K02865]
* 108823919: 60S ribosomal protein L10a-3 [K02865]
* 108814264: 60S ribosomal protein L10-3 [K02866]
* 108824008: 60S ribosomal protein L11-1 [K02868]
* 108839896: LOW QUALITY PROTEIN: 60S ribosomal protein L11-1 [K02868]
* 108842380: 60S ribosomal protein L11-2 [K02868]
* 130510906: 60S ribosomal protein L11-2 [K02868]
* 108836274: 60S ribosomal protein L12-2 [K02870]
* 108807053: 60S ribosomal protein L13a-4 [K02872]
* 108823420: 60S ribosomal protein L13a-2 [K02872]
* 108834333: 60S ribosomal protein L13a-4 [K02872]
* 108854309: 60S ribosomal protein L13a-4 [K02872]
* 108851565: 50S ribosomal protein HLL, mitochondrial isoform X1 [K02874]
* 108859422: 50S ribosomal protein HLL, mitochondrial [K02874]
* rpl14 (19816390): ribosomal protein L14 [K02874]
* 108823516: uncharacterized protein LOC108823516 [K02876]
* 108857410: uncharacterized protein LOC108857410 [K02876]
* rpL16 (13630154): large subunit ribosomal protein L16 [K02878]
* rpl16 (19816391): large subunit ribosomal protein L16 [K02878]
* 108861838: 50S ribosomal protein L17, chloroplastic [K02879]
* 108819572: 50S ribosomal protein L18, chloroplastic [K02881]
* 108830573: uncharacterized protein LOC108830573 [K02881]
* 108812055: 60S ribosomal protein L18a-2 [K02882]
* 108832427: 60S ribosomal protein L18a-2 isoform X1 [K02882]
* 108848993: 60S ribosomal protein L18-2 [K02883]
* 108860955: 60S ribosomal protein L18-2 [K02883]
* 130505423: 60S ribosomal protein L18-2-like [K02883]
* 130509825: 60S ribosomal protein L19-3-like [K02885]
* rpl2 (19816395): large subunit ribosomal protein L2 [K02886]
* rpl2 (19816442): large subunit ribosomal protein L2 [K02886]
* 108819175: 50S ribosomal protein L21, chloroplastic [K02888]
* 108851489: 50S ribosomal protein L21, mitochondrial [K02888]
* 108835303: LOW QUALITY PROTEIN: uncharacterized protein LOC108835303 [K02890]
* 130502624: uncharacterized protein LOC130502624 isoform X1 [K02890]
* rpl22 (19816393): ribosomal protein L22 [K02890]
* 130504393: 60S ribosomal protein L22-3-like [K02891]
* 130508766: 60S ribosomal protein L22-3-like [K02891]
* 108844460: 60S ribosomal protein L23a-1 [K02893]
* 108818152: probable ribosome biogenesis protein RLP24 [K02896]
* 108845938: 60S ribosomal protein L24-1 isoform X1 [K02896]
* 108806192: large subunit ribosomal protein L25 [K02897]
* 108819185: large subunit ribosomal protein L25 [K02897]
* 108822018: large subunit ribosomal protein L25 [K02897]
* 130505220: large subunit ribosomal protein L25 [K02897]
* 108820959: 60S ribosomal protein L26-1 [K02898]
* 108817252: uncharacterized protein LOC108817252 [K02899]
* 130506878: 60S ribosomal protein L27a-3-like [K02900]
* 108856295: 60S ribosomal protein L27-3 [K02901]
* 108819526: 60S ribosomal protein L28-2 [K02903]
* 108838333: 60S ribosomal protein L28-1-like [K02903]
* 130508106: 60S ribosomal protein L28-2-like [K02903]
* 108862730: large subunit ribosomal protein L29 [K02904]
* 108860833: 60S ribosomal protein L29-1 [K02905]
* 108844250: 50S ribosomal protein L3-1, chloroplastic [K02906]
* 130505766: 60S ribosomal protein L30-2 [K02908]
* 108813417: large subunit ribosomal protein L31 [K02909]
* 108816071: large subunit ribosomal protein L31 [K02909]
* 108838821: 60S ribosomal protein L31-1 [K02910]
* 108847242: 60S ribosomal protein L31-3 [K02910]
* 108849308: 60S ribosomal protein L32-1 [K02912]
* 108830452: uncharacterized protein LOC108830452 [K02914]
* 130499816: 60S ribosomal protein L34-1-like [K02915]
* 130504542: 60S ribosomal protein L34-1-like [K02915]
* 108851009: 60S ribosomal protein L35-2-like [K02918]
* 108857719: 60S ribosomal protein L35-1 [K02918]
* 108840272: uncharacterized protein LOC108840272 isoform X2 [K02919]
* rpl36 (19816388): ribosomal protein L36 [K02919]
* 108849186: 60S ribosomal protein L36-2 [K02920]
* 108851742: 60S ribosomal protein L37a-2 [K02921]
* 108805361: 60S ribosomal protein L37-2-like [K02922]
* 108833340: 60S ribosomal protein L37-2 [K02922]
* 108831677: 60S ribosomal protein L38 [K02923]
* 108805728: 60S ribosomal protein L3-2 [K02925]
* 108809261: ubiquitin-60S ribosomal protein L40 [K02927]
* 108813369: ubiquitin-60S ribosomal protein L40 [K02927]
* 108834411: ubiquitin-60S ribosomal protein L40 [K02927]
* 108845908: ubiquitin-60S ribosomal protein L40 [K02927]
* 108849457: ubiquitin-60S ribosomal protein L40 [K02927]
* 130505730: ubiquitin-60S ribosomal protein L40 [K02927]
* 108863537: 60S ribosomal protein L4-1 [K02930]
* 130503752: 60S ribosomal protein L4-1 [K02930]
* 108827331: large subunit ribosomal protein L5 [K02931]
* 108839865: 60S ribosomal protein L6-3 [K02934]
* 108844721: 60S ribosomal protein L6-1 [K02934]
* 130505605: LOW QUALITY PROTEIN: uncharacterized protein LOC130505605 [K02935]
* 108813863: 60S ribosomal protein L7a-1 [K02936]
* 108817120: 60S ribosomal protein L7a-2 [K02936]
* 108831279: 60S ribosomal protein L7a-1 [K02936]
* 108842643: 60S ribosomal protein L7a-2 [K02936]
* 108844750: 60S ribosomal protein L7a-1 [K02936]
* 108847359: 60S ribosomal protein L7a-1 [K02936]
* 108853377: 60S ribosomal protein L7a-2 [K02936]
* 108805980: 60S ribosomal protein L7-2 [K02937]
* 108827696: 60S ribosomal protein L7-2 [K02937]
* 108831054: 60S ribosomal protein L8-3 [K02938]
* 108855843: 60S ribosomal protein L8-3 [K02938]
* 108857703: 60S ribosomal protein L8-1 [K02938]
* 130506082: 60S ribosomal protein L8-1-like [K02938]
* 108805168: 60S ribosomal protein L9-1 [K02940]
* 108824178: 60S acidic ribosomal protein P1-2 [K02942]
* 108826640: 60S acidic ribosomal protein P3-2 [K02942]
* 108826848: LOW QUALITY PROTEIN: 60S acidic ribosomal protein P1 [K02942]
* 108845723: 60S acidic ribosomal protein P1-2 [K02942]
* 130507496: 60S acidic ribosomal protein P1-like [K02942]
* 108859489: 60S acidic ribosomal protein P2-1 [K02943]
* 130504476: protein PIGMENT DEFECTIVE 338, chloroplastic-like [K02945]
* rps11 (19816387): small subunit ribosomal protein S11 [K02948]
* 108806622: 40S ribosomal protein S11-3 [K02949]
* 108825598: 40S ribosomal protein S11-3 [K02949]
* 108839963: 40S ribosomal protein S11-3-like [K02949]
* 108854251: 40S ribosomal protein S11-3 [K02949]
* 108854253: 40S ribosomal protein S11-3 [K02949]
* 108861828: 40S ribosomal protein S11-3-like [K02949]
* rps12 (13630130): small subunit ribosomal protein S12 [K02950]
* rps12 (19816377): small subunit ribosomal protein S12 [K02950]
* rps12 (19816443): small subunit ribosomal protein S12 [K02950]
* 108818161: small subunit ribosomal protein S13 [K02952]
* 108824978: small subunit ribosomal protein S13 [K02952]
* 108827031: small subunit ribosomal protein S13 [K02952]
* 108844921: small subunit ribosomal protein S13 [K02952]
* 130508505: small subunit ribosomal protein S13 [K02952]
* 108806983: small subunit ribosomal protein S14 [K02954]
* 130511586: small subunit ribosomal protein S14 [K02954]
* rps14 (13630151): small subunit ribosomal protein S14 [K02954]
* rps14 (19816343): small subunit ribosomal protein S14 [K02954]
* 108833192: 40S ribosomal protein S14-2 [K02955]
* 108844588: 40S ribosomal protein S14-2 [K02955]
* 108852845: 40S ribosomal protein S14-2-like [K02955]
* rps15 (19816424): small subunit ribosomal protein S15 [K02956]
* 108824129: 40S ribosomal protein S15a-4 [K02957]
* 108832643: 40S ribosomal protein S15a-like [K02957]
* 108844749: 40S ribosomal protein S15a-1 [K02957]
* 130504470: 40S ribosomal protein S15a-5 [K02957]
* 108847286: 40S ribosomal protein S15-3-like [K02958]
* 108823725: 30S ribosomal protein S16-2, chloroplastic/mitochondrial [K02959]
* 130505007: 30S ribosomal protein S16-1, chloroplastic [K02959]
* 108807351: 40S ribosomal protein S16-3 [K02960]
* 108844310: 40S ribosomal protein S17-1 [K02962]
* rps18 (19816375): small subunit ribosomal protein S18 [K02963]
* 108807077: small subunit ribosomal protein S19 [K02965]
* 108811902: small subunit ribosomal protein S19 [K02965]
* 108857140: small subunit ribosomal protein S19 [K02965]
* rps19 (19816394): small subunit ribosomal protein S19 [K02965]
* 108859258: 40S ribosomal protein S19-3 [K02966]
* 108862893: 40S ribosomal protein S19-1 [K02966]
* 108806057: small subunit ribosomal protein S20 [K02968]
* 108863344: small subunit ribosomal protein S20 [K02968]
* 130502214: small subunit ribosomal protein S20 [K02968]
* 130505315: small subunit ribosomal protein S20 [K02968]
* 130507665: small subunit ribosomal protein S20 [K02968]
* 108825736: 40S ribosomal protein S20-2 [K02969]
* 108843890: 40S ribosomal protein S20-1 [K02969]
* 108843891: 40S ribosomal protein S20-1 [K02969]
* 108857589: 40S ribosomal protein S20-2 [K02969]
* 130509215: 40S ribosomal protein S20-1-like [K02969]
* 130509778: 40S ribosomal protein S20-2-like [K02969]
* 108829735: 40S ribosomal protein S21-2 [K02971]
* 108852420: 40S ribosomal protein S21-2-like [K02971]
* 130500289: 40S ribosomal protein S21-2 [K02971]
* 108805175: 40S ribosomal protein S23-2 [K02973]
* 108806848: 40S ribosomal protein S23-2 [K02973]
* 108809706: 40S ribosomal protein S23-2 [K02973]
* 108806748: 40S ribosomal protein S24-1 [K02974]
* 108827682: 40S ribosomal protein S24-1 [K02974]
* 108862439: 40S ribosomal protein S24-1 [K02974]
* 108806864: ubiquitin-40S ribosomal protein S27a-1 [K02977]
* 108817892: ubiquitin-40S ribosomal protein S27a-3 [K02977]
* 108835781: ubiquitin-40S ribosomal protein S27a-3 [K02977]
* 108844451: ubiquitin-40S ribosomal protein S27a-3 [K02977]
* 108845042: uncharacterized protein LOC108845042 [K02977]
* 108849040: ubiquitin-40S ribosomal protein S27a-3 [K02977]
* 108857085: ubiquitin-40S ribosomal protein S27a-3 [K02977]
* 130511793: ubiquitin-40S ribosomal protein S27a-3 [K02977]
* 130512395: ubiquitin-40S ribosomal protein S27a-1 [K02977]
* 108847005: 40S ribosomal protein S27-2-like [K02978]
* 130511699: 40S ribosomal protein S27-2-like [K02978]
* 108853538: 40S ribosomal protein S28-2-like [K02979]
* 130507273: 40S ribosomal protein S28-1-like [K02979]
* 108832102: 40S ribosomal protein S29 [K02980]
* 108813282: 40S ribosomal protein S2-2 [K02981]
* 108847374: 40S ribosomal protein S2-2 [K02981]
* 108854808: 40S ribosomal protein S2-2 [K02981]
* 130496776: 40S ribosomal protein S2-2-like [K02981]
* rps3 (13630163): small subunit ribosomal protein S3 [K02982]
* rps3 (19816392): small subunit ribosomal protein S3 [K02982]
* 108809292: 40S ribosomal protein S30 [K02983]
* 108812524: 40S ribosomal protein S30 [K02983]
* 108821084: 40S ribosomal protein S30 [K02983]
* 108825959: 40S ribosomal protein S30 [K02983]
* 108828581: 40S ribosomal protein S30 [K02983]
* 108841838: 40S ribosomal protein S30 [K02983]
* 108842777: 40S ribosomal protein S30 [K02983]
* 108847463: 40S ribosomal protein S30 [K02983]
* 130500301: 40S ribosomal protein S30 [K02983]
* 130505167: 40S ribosomal protein S30 [K02983]
* 130506683: 40S ribosomal protein S30 [K02983]
* 130507167: 40S ribosomal protein S30 [K02983]
* 130508104: 40S ribosomal protein S30 [K02983]
* 108811942: 40S ribosomal protein S3a [K02984]
* 108824736: LOW QUALITY PROTEIN: 40S ribosomal protein S3a-2 [K02984]
* 108856827: 40S ribosomal protein S3a [K02984]
* 108861292: 40S ribosomal protein S3a-2 [K02984]
* 130506004: 40S ribosomal protein S3a-like [K02984]
* 130506030: 40S ribosomal protein S3a-2-like [K02984]
* 108806080: 40S ribosomal protein S3-2 [K02985]
* 108847085: 40S ribosomal protein S3-2 [K02985]
* 108847086: 40S ribosomal protein S3-2 [K02985]
* 108853896: 40S ribosomal protein S3-2 [K02985]
* 130496770: 40S ribosomal protein S3-2 isoform X1 [K02985]
* 130497016: small subunit ribosomal protein S4 [K02986]
* rps4 (13630147): small subunit ribosomal protein S4 [K02986]
* rps4 (19816348): small subunit ribosomal protein S4 [K02986]
* 108817368: 40S ribosomal protein S4-1 [K02987]
* 108806343: 40S ribosomal protein S5-1 [K02989]
* 108828301: 30S ribosomal protein S6 alpha, chloroplastic [K02990]
* 108818771: 40S ribosomal protein S6-1 [K02991]
* 108848249: 40S ribosomal protein S6-1 [K02991]
* rps7 (13630162): small subunit ribosomal protein S7 [K02992]
* rps7 (19816402): small subunit ribosomal protein S7 [K02992]
* rps7 (19816435): small subunit ribosomal protein S7 [K02992]
* 108857057: 40S ribosomal protein S7 [K02993]
* rps8 (19816389): small subunit ribosomal protein S8 [K02994]
* 108843468: 40S ribosomal protein S8-1 [K02995]
* 130501051: 40S ribosomal protein S8-1 [K02995]
* 108817364: 40S ribosomal protein SA [K02998]
* 108828583: 40S ribosomal protein SA [K02998]
* 108858357: LOW QUALITY PROTEIN: receptor for activated C kinase 1B [K14753]
* 108862447: receptor for activated C kinase 1B [K14753]
* 108828010: uncharacterized protein LOC108828010 [K15033; EC 3.1.1.29]
* 108808224: small subunit ribosomal protein S29 [K17408]
* 108805123: small subunit ribosomal protein S35 [K17413]
* 108859297: 54S ribosomal protein L51, mitochondrial [K17424]
* 130509820: uncharacterized protein LOC130509820 [K17427]
* 108861396: uncharacterized protein LOC108861396 [K17428]
* 108854936: large subunit ribosomal protein L53 [K17434]
* 108814554: 30S ribosomal protein 3 [K19032]
* 108824407: 30S ribosomal protein 3 [K19032]
* 108807330: 30S ribosomal protein S31/Thx [K19033]
* 108809339: 30S ribosomal protein S31/Thx [K19033]
* 108851637: 30S ribosomal protein S31/Thx [K19033]
* 108817605: 50S ribosomal protein 5 [K19034]
* 108829406: 50S ribosomal protein 5 [K19034]
* 108835044: 50S ribosomal protein 5 [K19034]
* 130503329: 50S ribosomal protein 5 [K19034]
* 130511868: 50S ribosomal protein 5 [K19034]
* 130511871: 50S ribosomal protein 5 [K19034]
* 108815050: 50S ribosomal protein 6 [K19035]
* 108840227: 50S ribosomal protein 6 [K19035]
* 108844888: 50S ribosomal protein 6 [K19035]
* 130503025: 50S ribosomal protein 6 [K19035]
* C327_r02 (13638417): mitochondrial 18S/15S ribosomal RNA [K26193]
* C327_r03 (13638416): mitochondrial 26S/21S ribosomal RNA [K26194]
* rrn16S (19816404): chloroplast 16S ribosomal RNA [K26195]
* rrn16S (19816433): chloroplast 16S ribosomal RNA [K26195]
* rrn23S (19816407): chloroplast 23S ribosomal RNA [K26196]
* rrn23S (19816430): chloroplast 23S ribosomal RNA [K26196]
* 108805436: small ribosomal subunit protein mS75 [K27351]
* 108807831: small ribosomal subunit protein mS75 [K27351]
* C327_r01 (13638414): mitochondrial 5S ribosomal RNA [K28346]
* rrn5S (19816409): chloroplast 5S ribosomal RNA [K28351]
* rrn5S (19816428): chloroplast 5S ribosomal RNA [K28351]
* 108811277: 30S ribosomal protein 2 [K28431]
* 108829807: 30S ribosomal protein 2 [K28431]

This pathway is Ribosome - Raphanus sativus (radish).
KEGG pathway rsz03010
Class: Genetic Information Processing > Translation
